Pathway: Histidine metabolism - Cupriavidus sp. USMAHM13
KEGG pathway ccup00340
Organism: Cupriavidus sp. USMAHM13 (Prokaryotes > Bacteria > Betaproteobacteria > Cupriavidus)
The steps and any description are KEGG's general ones. This genome's genes are matched to them by orthology.
Class: Metabolism > Amino acid metabolism

Histidine biosynthesis, PRPP => histidine (module M00026, complete in this genome):
1. 5-Phospho-alpha-D-ribose 1-diphosphate <=> 1-(5-Phospho-D-ribosyl)-ATP. 1-(5-Phospho-D-ribosyl)-ATP + Diphosphate <=> ATP + 5-Phospho-alpha-D-ribose 1-diphosphate (R01071, EC 2.4.2.17). Catalysed by ATP phosphoribosyltransferase: BKK81_00135; ATP phosphoribosyltransferase regulatory subunit: BKK81_13795.
2. 1-(5-Phospho-D-ribosyl)-ATP => Phosphoribosyl-AMP. 1-(5-Phospho-D-ribosyl)-ATP + H2O <=> Phosphoribosyl-AMP + Diphosphate (R04035, EC 3.6.1.31). Catalysed by phosphoribosyl-ATP pyrophosphohydrolase: BKK81_00090, BKK81_18460.
3. Phosphoribosyl-AMP => 5-(5-Phospho-D-ribosylaminoformimino)-1-(5-phosphoribosyl)-imidazole-4-carboxamide. Phosphoribosyl-AMP + H2O <=> 5-(5-Phospho-D-ribosylaminoformimino)-1-(5-phosphoribosyl)-imidazole-4-carboxamide (R04037, EC 3.5.4.19). Catalysed by phosphoribosyl-AMP cyclohydrolase: BKK81_00095, BKK81_18465.
4. 5-(5-Phospho-D-ribosylaminoformimino)-1-(5-phosphoribosyl)-imidazole-4-carboxamide <=> N-(5'-Phospho-D-1'-ribulosylformimino)-5-amino-1-(5''-phospho-D-ribosyl)-4-imidazolecarboxamide (R04640, EC 5.3.1.16). Catalysed by phosphoribosylformimino-5-aminoimidazole carboxamide ribotide isomerase: BKK81_00105.
5. N-(5'-Phospho-D-1'-ribulosylformimino)-5-amino-1-(5''-phospho-D-ribosyl)-4-imidazolecarboxamide => D-erythro-1-(Imidazol-4-yl)glycerol 3-phosphate. N-(5'-Phospho-D-1'-ribulosylformimino)-5-amino-1-(5''-phospho-D-ribosyl)-4-imidazolecarboxamide + L-Glutamine <=> D-erythro-1-(Imidazol-4-yl)glycerol 3-phosphate + 1-(5'-Phosphoribosyl)-5-amino-4-imidazolecarboxamide + L-Glutamate (R04558, EC 4.3.2.10). Catalysed by imidazole glycerol-phosphate synthase subunit HisF: BKK81_00100; imidazole glycerol-phosphate synthase subunit HisH: BKK81_00110.
6. D-erythro-1-(Imidazol-4-yl)glycerol 3-phosphate => 3-(Imidazol-4-yl)-2-oxopropyl phosphate. D-erythro-1-(Imidazol-4-yl)glycerol 3-phosphate <=> 3-(Imidazol-4-yl)-2-oxopropyl phosphate + H2O (R03457, EC 4.2.1.19). Catalysed by imidazoleglycerol-phosphate dehydratase: BKK81_00120.
7. 3-(Imidazol-4-yl)-2-oxopropyl phosphate <=> L-Histidinol phosphate. L-Histidinol phosphate + 2-Oxoglutarate <=> 3-(Imidazol-4-yl)-2-oxopropyl phosphate + L-Glutamate (R03243, EC 2.6.1.9). Catalysed by histidinol-phosphate aminotransferase: BKK81_00125, BKK81_18490, BKK81_07055.
8. L-Histidinol phosphate => L-Histidinol. Reaction R03013. No gene is listed for this step.
9. L-Histidinol => L-Histidinal. L-Histidinol + NAD+ <=> L-Histidinal + NADH + H+ (R03012, EC 1.1.1.23). Catalysed by histidinol dehydrogenase: BKK81_00130, BKK81_18495.
10. L-Histidinal => L-Histidine. L-Histidinal + H2O + NAD+ <=> L-Histidine + NADH + H+ (R01163, EC 1.1.1.23). Catalysed by histidinol dehydrogenase: BKK81_00130, BKK81_18495.

Histidine degradation, histidine => N-formiminoglutamate => glutamate (module M00045, complete in this genome):
1. L-Histidine => Urocanate. L-Histidine <=> Urocanate + Ammonia (R01168, EC 4.3.1.3). Catalysed by histidine ammonia-lyase: BKK81_15075.
2. Urocanate => 4-Imidazolone-5-propanoate. 4-Imidazolone-5-propanoate <=> Urocanate + H2O (R02914, EC 4.2.1.49). Catalysed by urocanate hydratase: BKK81_16495.
3. 4-Imidazolone-5-propanoate => N-Formimino-L-glutamate. 4-Imidazolone-5-propanoate + H2O <=> N-Formimino-L-glutamate (R02288, EC 3.5.2.7). Catalysed by imidazolonepropionase: BKK81_16485.
4. N-Formimino-L-glutamate => N-Formyl-L-glutamate. N-Formimino-L-glutamate + H2O <=> N-Formyl-L-glutamate + Ammonia (R02286, EC 3.5.3.13). Catalysed by formimidoylglutamate deiminase: BKK81_16480.
5. N-Formyl-L-glutamate => L-Glutamate. N-Formyl-L-glutamate + H2O <=> Formate + L-Glutamate (R00525, EC 3.5.1.68). Catalysed by N-formylglutamate deformylase: BKK81_16475.

Further reactions:
L-Histidine => Hercynine. L-Histidine + 3 S-Adenosyl-L-methionine + H+ <=> Hercynine + 3 S-Adenosyl-L-homocysteine (R01169, EC 2.1.1.44). Catalysed by L-histidine Nalpha-methyltransferase: BKK81_15190.
Imidazole-4-acetaldehyde => Imidazole-4-acetate. Imidazole-4-acetaldehyde + NAD+ + H2O <=> Imidazole-4-acetate + NADH + H+ (R04065, EC 1.2.1.3). Catalysed by aldehyde dehydrogenase (NAD+): BKK81_06875, BKK81_10065.

Modules complete in this genome:
Histidine biosynthesis, PRPP => histidine (M00026)
Histidine degradation, histidine => N-formiminoglutamate => glutamate (M00045)
